Organism: Bos taurus

Inferred computationally, by protein orthology, from the curated human pathway; names of forms and residue numbers follow that pathway's proteins.

Steps (the source gives no order):

1. NACT co-transports trivalent citrate and a sodium ion
Citrate [extracellular region] + Na+ [extracellular region] → Na+ [cytosol] + Citrate [cytosol]
Catalysed by: SLC13A5 [plasma membrane], citrate transmembrane transporter activity
Evidence (PubMed): 12445824

2. NaDC3 co-transports the dicarboxylic acid succinate and three sodium ion
SUCCA [extracellular region] + 3 Na+ [extracellular region] → 3 Na+ [cytosol] + SUCCA [cytosol]
Catalysed by: SLC13A3 [plasma membrane], high-affinity sodium:dicarboxylate symporter activity
Where:
  SUCCA = succinate(2-)
Evidence (PubMed): 10794676

3. NaDC1 co-transports dicarboxylic acids and a sodium ion
Dicarboxylates transported by NaDC1 [extracellular region] + Na+ [extracellular region] → Na+ [cytosol] + Dicarboxylates transported by NaDC1 [cytosol]
Catalysed by: SLC13A2 [plasma membrane], low-affinity sodium:dicarboxylate symporter activity
Where:
  Dicarboxylates transported by NaDC1 = any of Citrate, SUCCA
Evidence (PubMed): 8967342

Members (sub-pathways included) (34): A0A3Q1M0P0, A0A452DJI9, AVP, EMB, F1MYV0, F1N5M4, LOC519202, SLC13A2, SLC13A3, SLC13A5, SLC16A2, SLC16A7, SLC17A5, SLC22A11, SLC22A12, SLC22A6, SLC22A7, SLC22A8, SLC25A1, SLC25A10, SLC25A11, SLC44A2, SLC44A3, SLC44A4, SLC5A12, SLC5A7, SLC5A8, SLCO1A2, SLCO1C1, SLCO2A1, SLCO2B1, SLCO3A1, SLCO4A1, SLCO4C1

Name of the pathway: SLC-mediated transport of organic anions
Reactome R-BTA-9955298; GO: transmembrane transport (GO:0055085)

Parent pathway: SLC-mediated transmembrane transport
Child pathways:
- Organic anion transport by SLC5/17/25 transporters
- SLC-mediated bile acid transport
- Organic anion transport by SLC22 transporters
- Proton-coupled monocarboxylate transport
- Transport of organic anions